A KEGG organism pathway
Organism: Niallia taxi (Prokaryotes > Bacteria > Bacilli > Niallia)
Projected from a reference pathway through KEGG orthologs, so not all of it need apply to this organism.

Genes:
NQZ71_04700: undecaprenyl/decaprenyl-phosphate alpha-N-acetylglucosaminyl 1-phosphate transferase [K02851; EC 2.7.8.33, 2.7.8.35]

Name of this pathway: O-Antigen repeat unit biosynthesis - Niallia taxi
KEGG pathway ntx00542
Class: Metabolism > Glycan biosynthesis and metabolism

O-antigen is a repetitive glycan polymer synthesized as the most variable part in the lipopolysaccharide (LPS) biosynthesis (map00541). Structural diversity of O-antigen repeat units results from genetic diversity as summarized here for completely sequenced Escherichia coli genomes, many of which are for pathogenic strains.
